One subsystem of EMBL GEMs Kaistia adipata DSM 17808, a genome-scale metabolic model of Kaistia adipata DSM 17808: 77 reactions and 3 genes.
The model file names no subsystems; reactions are grouped by the subsystem or pathway that their identifiers have in BiGG, VMH, KEGG or MetaCyc, so a group may be only a fragment of its pathway.

reaction | equation | compartment | EC | gene rule | PMID
3 hydroxyphenylacetic acid transport via diffusion extracellular to periplasm | 3 Hydroxyphenylacetic acid [extracellular space] <=> 3 Hydroxyphenylacetic acid [periplasm] | several | - | WP_029076264.1 | -
Acetate transport via diffusion (extracellular to periplasm) | Acetate [extracellular space] <=> Acetate [periplasm] | several | - | WP_029073988.1 | -
Agmatine transport via diffusion (extracellular to periplasm) | Agmatine [extracellular space] <=> Agmatine [periplasm] | several | - | - | -
GlcNAc-anhMurNAc transport via diffusion (extracellular to periplasm) | N-Acetyl-D-glucosamine(anhydrous)N-Acetylmuramic acid [extracellular space] <=> N-Acetyl-D-glucosamine(anhydrous)N-Acetylmuramic acid [periplasm] | several | - | - | -
Arsenite transport via diffusion (extracellular to periplasm) | Arsenite [extracellular space] <=> Arsenite [periplasm] | several | - | - | -
L-aspartate transport via diffusion (extracellular to periplasm) | L-Aspartate [extracellular space] <=> L-Aspartate [periplasm] | several | - | - | -
Butanesulfonate transport via diffusion (extracellular to periplasm) | Butanesulfonate [extracellular space] <=> Butanesulfonate [periplasm] | several | - | WP_029073988.1 | -
Butyrate transport via diffusion (extracellular to periplasm) | Butyrate (n-C4:0) [extracellular space] <=> Butyrate (n-C4:0) [periplasm] | several | - | WP_029073988.1 | -
Calcium (Ca+2) transport via diffusion (extracellular to periplasm) | Calcium [extracellular space] <=> Calcium [periplasm] | several | 3.6.3.8 | WP_029073988.1 | -
Cadmium (Cd+2) transport via diffusion (extracellular to periplasm) | Cadmium [extracellular space] <=> Cadmium [periplasm] | several | - | WP_029073988.1 | -
Choline transport via diffusion (extracellular to periplasm) | Choline [extracellular space] <=> Choline [periplasm] | several | - | - | -
Chloride (Cl-1) transport via diffusion (extracellular to periplasm) | Chloride [extracellular space] <=> Chloride [periplasm] | several | - | WP_029073988.1 | -
CO2 transport via diffusion (extracellular to periplasm) | CO2 [extracellular space] <=> CO2 [periplasm] | several | - | WP_029073988.1 | -
Cobalt (Co+2) transport via diffusion (extracellular to periplasm) | Co2+ [extracellular space] <=> Co2+ [periplasm] | several | - | WP_029073988.1 | -
Copper (Cu+2) transport via diffusion (extracellular to periplasm) | Cu2+ [extracellular space] <=> Cu2+ [periplasm] | several | - | WP_029073988.1 | -
Copper (Cu+1) transport via diffusion (extracellular to periplasm) | Cu+ [extracellular space] <=> Cu+ [periplasm] | several | - | WP_029073988.1 | -
D-Alanine transport via diffusion (extracellular to periplasm) | D-Alanine [extracellular space] <=> D-Alanine [periplasm] | several | - | - | -
D-arabinose transport via diffusion (extracellular to periplasm) | D Arabinose [extracellular space] <=> D Arabinose [periplasm] | several | - | WP_029076264.1 | -
Ethanesulfonate transport via diffusion (extracellular to periplasm) | Ethanesulfonate [extracellular space] <=> Ethanesulfonate [periplasm] | several | - | WP_029073988.1 | -
Ethanol transport via diffusion (extracellular to periplasm) | Ethanol [extracellular space] <=> Ethanol [periplasm] | several | - | WP_029073988.1 | -
Iron (II) transport via diffusion (extracellular to periplasm) | Fe2+ [extracellular space] <=> Fe2+ [periplasm] | several | - | WP_029073988.1 | -
Iron (III) transport via diffusion (extracellular to periplasm) | Fe3+ [extracellular space] <=> Fe3+ [periplasm] | several | - | WP_029073988.1 | -
D-fructose transport via diffusion (extracellular to periplasm) | D-Fructose [extracellular space] <=> D-Fructose [periplasm] | several | - | - | -
Glycero-3-phosphocholine transport via diffusion (extracellular to periplasm) | Sn-Glycero-3-phosphocholine [extracellular space] <=> Sn-Glycero-3-phosphocholine [periplasm] | several | - | - | -
Glycero-3-phospho-1-inositol transport via diffusion (extracellular to periplasm) | Sn-Glycero-3-phospho-1-inositol [extracellular space] <=> Sn-Glycero-3-phospho-1-inositol [periplasm] | several | - | - | -
Glycerophosphserine transport via diffusion (extracellular to periplasm) | Glycerophosphoserine [extracellular space] <=> Glycerophosphoserine [periplasm] | several | - | - | -
L-galactonate transport via diffusion (extracellular to periplasm) | L-Galactonate [extracellular space] <=> L-Galactonate [periplasm] | several | - | - | -
D-galactose transport via diffusion (extracellular to periplasm) | D-Galactose [extracellular space] <=> D-Galactose [periplasm] | several | - | - | -
D-galacturonate transport via diffusion (extracellular to periplasm) | D-Galacturonate [extracellular space] <=> D-Galacturonate [periplasm] | several | - | WP_029073988.1 | -
Glucose transport via diffusion (extracellular to periplasm) | D-Glucose [extracellular space] <=> D-Glucose [periplasm] | several | - | - | -
D-glucuronat transport via diffusion (extracellular to periplasm) | D-Glucuronate [extracellular space] <=> D-Glucuronate [periplasm] | several | - | WP_029073988.1 | -
Glycine betaine transport via diffusion (extracellular to periplasm) | Glycine betaine [extracellular space] <=> Glycine betaine [periplasm] | several | - | - | -
Glycerol-2-phosphate transport via diffusion (extracellular to periplasm) | Glycerol 2-phosphate [extracellular space] <=> Glycerol 2-phosphate [periplasm] | several | - | - | -
Glycerol transport via diffusion (extracellular to periplasm) | Glycerol [extracellular space] <=> Glycerol [periplasm] | several | - | WP_029073988.1 | -
Glycine transport via diffusion (extracellular to periplasm) | Glycine [extracellular space] <=> Glycine [periplasm] | several | - | - | -
H2O transport via diffusion (extracellular to periplasm) | H2O [extracellular space] <=> H2O [periplasm] | several | - | WP_029073988.1 (can also be spontaneous) | -
Hydrogen transport via diffusion (extracellular to periplasm) | H2 [extracellular space] <=> H2 [periplasm] | several | - | WP_029073988.1 | -
Mercury (Hg+2) transport via diffusion (extracellular to periplasm) | Hg2+ [extracellular space] <=> Hg2+ [periplasm] | several | - | - | -
L-histidine transport via diffusion (extracellular to periplasm) | L-Histidine [extracellular space] <=> L-Histidine [periplasm] | several | - | - | -
Proton transport via diffusion (extracellular to periplasm) | H+ [extracellular space] <=> H+ [periplasm] | several | - | WP_029073988.1 | -
Hypoxanthine transport via diffusion (extracellular to periplasm) | Hypoxanthine [extracellular space] <=> Hypoxanthine [periplasm] | several | - | WP_029073988.1 | -
L-isoleucine transport via diffusion (extracellular to periplasm) | L-Isoleucine [extracellular space] <=> L-Isoleucine [periplasm] | several | - | WP_029073988.1 | -
Isethionate transport via diffusion (extracellular to periplasm) | Isethionic acid [extracellular space] <=> Isethionic acid [periplasm] | several | - | WP_029073988.1 | -
Potassium transport via diffusion (extracellular to periplasm) | Potassium [extracellular space] <=> Potassium [periplasm] | several | - | WP_029073988.1 | -
L-leucine transport via diffusion (extracellular to periplasm) | L-Leucine [extracellular space] <=> L-Leucine [periplasm] | several | - | WP_029073988.1 | -
L-lysine transport via diffusion (extracellular to periplasm) | L-Lysine [extracellular space] <=> L-Lysine [periplasm] | several | - | WP_029073988.1 | -
Melibiose transport via diffusion (extracellular to periplasm) | Melibiose [extracellular space] <=> Melibiose [periplasm] | several | - | - | -
Methanol transport via diffusion (extracellular to periplasm) | Methanol [extracellular space] <=> Methanol [periplasm] | several | - | WP_029073988.1 | -
L-methionine transport via diffusion (extracellular to periplasm) | L-Methionine [extracellular space] <=> L-Methionine [periplasm] | several | - | - | -
Magnesium (Mg+2) transport via diffusion (extracellular to periplasm) | Magnesium [extracellular space] <=> Magnesium [periplasm] | several | - | WP_029073988.1 | -
Manganese (Mn+2) transport via diffusion (extracellular to periplasm) | Mn2+ [extracellular space] <=> Mn2+ [periplasm] | several | - | WP_029073988.1 | -
Molybdate transport via diffusion (extracellular to periplasm) | Molybdate [extracellular space] <=> Molybdate [periplasm] | several | - | WP_029073988.1 | -
Methanesulfonate transport via diffusion (extracellular to periplasm) | Methanesulfonate [extracellular space] <=> Methanesulfonate [periplasm] | several | - | WP_029073988.1 | -
Sodium transport via diffusion (extracellular to periplasm) | Sodium [extracellular space] <=> Sodium [periplasm] | several | - | WP_029073988.1 | -
Ammonia transport via diffusion (extracellular to periplasm) | Ammonium [extracellular space] <=> Ammonium [periplasm] | several | - | WP_029073988.1 (can also be spontaneous) | -
Nickel transport via diffusion (extracellular to periplasm) | Nickel [extracellular space] <=> Nickel [periplasm] | several | - | WP_029073988.1 | -
Nitrite transport via diffusion (extracellular to periplasm) | Nitrite [extracellular space] <=> Nitrite [periplasm] | several | - | WP_029073988.1 | -
Nitrate transport via diffusion (extracellular to periplasm) | Nitrate [extracellular space] <=> Nitrate [periplasm] | several | - | WP_029073988.1 | -
Phosphate transport via diffusion (extracellular to periplasm) | Phosphate [extracellular space] <=> Phosphate [periplasm] | several | - | WP_029073988.1 | -
Propionate transport via diffusion | Propionate (n-C3:0) [extracellular space] <=> Propionate (n-C3:0) [periplasm] | several | - | WP_029073988.1 | -
3-phenylpropionate transport via diffusion (extracellular to periplasm) | Phenylpropanoate [extracellular space] <=> Phenylpropanoate [periplasm] | several | - | - | -
L-Prolinylglycine transport via diffusion (extracellular to periplasm) | L-Prolinylglycine [extracellular space] <=> L-Prolinylglycine [periplasm] | several | - | - | -
L-proline transport via diffusion (extracellular to periplasm) | L-Proline [extracellular space] <=> L-Proline [periplasm] | several | - | - | -
Pyruvate transport via diffusion (extracellular to periplasm) | Pyruvate [extracellular space] <=> Pyruvate [periplasm] | several | - | WP_029073988.1 | -
Raffinose transport transport via diffusion extracellular to periplasm | Raffinose [extracellular space] <=> Raffinose [periplasm] | several | - | WP_029076264.1 | -
Ribose transport via diffusion (extracellular to periplasm) | D-Ribose [extracellular space] <=> D-Ribose [periplasm] | several | - | - | -
Shikimate transport via diffusion (extracellular to periplasm) | Shikimate [extracellular space] <=> Shikimate [periplasm] | several | - | - | -
Sulfite transport via diffusion (extracellular to periplasm) | Sulfite [extracellular space] <=> Sulfite [periplasm] | several | - | WP_029073988.1 | -
Sulfate transport via diffusion (extracellular to periplasm) | Sulfate [extracellular space] <=> Sulfate [periplasm] | several | - | WP_029073988.1 | -
Spermidine transport via diffusion (extracellular to periplasm) | Spermidine [extracellular space] <=> Spermidine [periplasm] | several | - | - | -
Sucrose transport transport via diffusion (extracellular to periplasm) | Sucrose [extracellular space] <=> Sucrose [periplasm] | several | - | - | -
Taurine transport via diffusion (extracellular to periplasm) | Taurine [extracellular space] <=> Taurine [periplasm] | several | - | WP_029073988.1 | -
Thiosulfate transport via diffusion (extracellular to periplasm) | Thiosulfate [extracellular space] <=> Thiosulfate [periplasm] | several | - | WP_029073988.1 | -
Urea transport via diffusion (extracellular to periplasm) | Urea [extracellular space] <=> Urea [periplasm] | several | - | WP_029076747.1 | -
L-valine transport via diffusion (extracellular to periplasm) | L-Valine [extracellular space] <=> L-Valine [periplasm] | several | - | WP_029073988.1 | -
D-xylose transport via diffusion (extracellular to periplasm) | D-Xylose [extracellular space] <=> D-Xylose [periplasm] | several | - | - | -
Zinc (Zn+2) transport via diffusion (extracellular to periplasm) | Zinc [extracellular space] <=> Zinc [periplasm] | several | - | WP_029073988.1 | -

Subsystem: Transport, Outer Membrane Porin